Regulon: C.cajan_09456 targets
Species: Cajanus cajan
Database: PlantRegMap
Method: promoter scan with the factor's binding motif, no further support

Genes with the motif in their promoter (485):
C.cajan_00041, C.cajan_00411, C.cajan_00509, C.cajan_00586, C.cajan_00616, C.cajan_00635, C.cajan_00640, C.cajan_00773, C.cajan_00853, C.cajan_00950, C.cajan_01496, C.cajan_01565, C.cajan_01811, C.cajan_01879, C.cajan_01913, C.cajan_01929, C.cajan_01930, C.cajan_02006, C.cajan_02080, C.cajan_02118, C.cajan_02158, C.cajan_02288, C.cajan_02289, C.cajan_02499, C.cajan_02500,
C.cajan_02566, C.cajan_02656, C.cajan_03031, C.cajan_03139, C.cajan_03352, C.cajan_03483, C.cajan_04060, C.cajan_04074, C.cajan_04656, C.cajan_04700, C.cajan_04830, C.cajan_04836, C.cajan_04907, C.cajan_05454, C.cajan_05505, C.cajan_05598, C.cajan_05639, C.cajan_05694, C.cajan_05748, C.cajan_05770, C.cajan_05788, C.cajan_06026, C.cajan_06098, C.cajan_06336, C.cajan_06360,
C.cajan_06405, C.cajan_06513, C.cajan_06948, C.cajan_06993, C.cajan_07187, C.cajan_07222, C.cajan_07259, C.cajan_07342, C.cajan_07393, C.cajan_07443, C.cajan_07561, C.cajan_08053, C.cajan_08217, C.cajan_08293, C.cajan_08358, C.cajan_08361, C.cajan_08417, C.cajan_08576, C.cajan_08673, C.cajan_08804, C.cajan_08843, C.cajan_08892, C.cajan_08905, C.cajan_08991, C.cajan_09088,
C.cajan_09132, C.cajan_09323, C.cajan_09351, C.cajan_09423, C.cajan_09571, C.cajan_09716, C.cajan_09830, C.cajan_09894, C.cajan_10131, C.cajan_10304, C.cajan_10409, C.cajan_10470, C.cajan_10731, C.cajan_10734, C.cajan_10753, C.cajan_10853, C.cajan_10941, C.cajan_11302, C.cajan_11359, C.cajan_11361, C.cajan_11777, C.cajan_11830, C.cajan_11967, C.cajan_12136, C.cajan_12359,
C.cajan_12435, C.cajan_12458, C.cajan_12549, C.cajan_12641, C.cajan_12670, C.cajan_12980, C.cajan_13065, C.cajan_13114, C.cajan_13174, C.cajan_13344, C.cajan_13718, C.cajan_13724, C.cajan_13773, C.cajan_14037, C.cajan_14064, C.cajan_14214, C.cajan_14232, C.cajan_14351, C.cajan_14358, C.cajan_14442, C.cajan_14642, C.cajan_14681, C.cajan_14745, C.cajan_14838, C.cajan_14893,
C.cajan_14949, C.cajan_15032, C.cajan_15089, C.cajan_15282, C.cajan_15286, C.cajan_15456, C.cajan_15656, C.cajan_15755, C.cajan_15847, C.cajan_15934, C.cajan_15999, C.cajan_16033, C.cajan_16039, C.cajan_16484, C.cajan_16541, C.cajan_16595, C.cajan_16763, C.cajan_16905, C.cajan_16914, C.cajan_16973, C.cajan_17569, C.cajan_17725, C.cajan_17770, C.cajan_17947, C.cajan_18016,
C.cajan_18097, C.cajan_18099, C.cajan_18195, C.cajan_18819, C.cajan_18820, C.cajan_19019, C.cajan_19020, C.cajan_19186, C.cajan_19207, C.cajan_19700, C.cajan_19939, C.cajan_19952, C.cajan_19968, C.cajan_20043, C.cajan_20062, C.cajan_20261, C.cajan_20280, C.cajan_20312, C.cajan_20315, C.cajan_20391, C.cajan_20405, C.cajan_20613, C.cajan_20647, C.cajan_20861, C.cajan_20929,
C.cajan_21015, C.cajan_21089, C.cajan_21108, C.cajan_21147, C.cajan_21224, C.cajan_21421, C.cajan_21446, C.cajan_21481, C.cajan_21545, C.cajan_21744, C.cajan_22056, C.cajan_22071, C.cajan_22104, C.cajan_22585, C.cajan_22613, C.cajan_22705, C.cajan_23147, C.cajan_23180, C.cajan_23191, C.cajan_23256, C.cajan_23451, C.cajan_23534, C.cajan_23617, C.cajan_23620, C.cajan_23623,
C.cajan_23798, C.cajan_23834, C.cajan_23890, C.cajan_24173, C.cajan_24174, C.cajan_24235, C.cajan_24303, C.cajan_24304, C.cajan_24359, C.cajan_24417, C.cajan_24423, C.cajan_24440, C.cajan_24461, C.cajan_24548, C.cajan_24555, C.cajan_24579, C.cajan_24697, C.cajan_25040, C.cajan_25071, C.cajan_25114, C.cajan_25190, C.cajan_25229, C.cajan_25230, C.cajan_25302, C.cajan_25306,
C.cajan_25474, C.cajan_25599, C.cajan_25648, C.cajan_25773, C.cajan_25827, C.cajan_26023, C.cajan_26314, C.cajan_26453, C.cajan_26529, C.cajan_26546, C.cajan_26618, C.cajan_26701, C.cajan_26888, C.cajan_26935, C.cajan_26948, C.cajan_26965, C.cajan_27076, C.cajan_27112, C.cajan_27519, C.cajan_27700, C.cajan_27720, C.cajan_27853, C.cajan_27856, C.cajan_27858, C.cajan_27868,
C.cajan_27923, C.cajan_28020, C.cajan_28099, C.cajan_28140, C.cajan_28184, C.cajan_28185, C.cajan_28199, C.cajan_28206, C.cajan_28324, C.cajan_28422, C.cajan_28502, C.cajan_28521, C.cajan_28552, C.cajan_28581, C.cajan_28604, C.cajan_28664, C.cajan_29015, C.cajan_29204, C.cajan_29244, C.cajan_29272, C.cajan_29501, C.cajan_29645, C.cajan_29844, C.cajan_30164, C.cajan_30212,
C.cajan_30289, C.cajan_30294, C.cajan_30414, C.cajan_30476, C.cajan_30891, C.cajan_30899, C.cajan_30903, C.cajan_30937, C.cajan_30953, C.cajan_30967, C.cajan_31039, C.cajan_31103, C.cajan_31111, C.cajan_31182, C.cajan_31221, C.cajan_31255, C.cajan_31518, C.cajan_31599, C.cajan_31771, C.cajan_31844, C.cajan_32002, C.cajan_32066, C.cajan_32067, C.cajan_32207, C.cajan_32254,
C.cajan_32270, C.cajan_32283, C.cajan_32346, C.cajan_32389, C.cajan_32666, C.cajan_32742, C.cajan_32835, C.cajan_32963, C.cajan_33108, C.cajan_33513, C.cajan_33558, C.cajan_33751, C.cajan_33987, C.cajan_33990, C.cajan_34360, C.cajan_34529, C.cajan_35192, C.cajan_35307, C.cajan_35324, C.cajan_35325, C.cajan_35333, C.cajan_35360, C.cajan_35365, C.cajan_35382, C.cajan_35517,
C.cajan_35556, C.cajan_35657, C.cajan_35665, C.cajan_35687, C.cajan_35827, C.cajan_35831, C.cajan_35869, C.cajan_35896, C.cajan_36209, C.cajan_36220, C.cajan_36296, C.cajan_36684, C.cajan_36747, C.cajan_36845, C.cajan_36862, C.cajan_36882, C.cajan_36943, C.cajan_37012, C.cajan_37013, C.cajan_37161, C.cajan_37199, C.cajan_37521, C.cajan_37569, C.cajan_37658, C.cajan_37701,
C.cajan_37747, C.cajan_37761, C.cajan_37952, C.cajan_38523, C.cajan_38609, C.cajan_38636, C.cajan_38691, C.cajan_38732, C.cajan_38759, C.cajan_38810, C.cajan_38821, C.cajan_39221, C.cajan_39222, C.cajan_39257, C.cajan_39260, C.cajan_39416, C.cajan_39792, C.cajan_39797, C.cajan_39939, C.cajan_40024, C.cajan_40091, C.cajan_40101, C.cajan_40369, C.cajan_40370, C.cajan_40539,
C.cajan_40651, C.cajan_40656, C.cajan_40681, C.cajan_40789, C.cajan_40793, C.cajan_40819, C.cajan_40868, C.cajan_40871, C.cajan_40899, C.cajan_41282, C.cajan_41307, C.cajan_41352, C.cajan_41385, C.cajan_41386, C.cajan_41414, C.cajan_41597, C.cajan_41775, C.cajan_41864, C.cajan_41943, C.cajan_41990, C.cajan_42060, C.cajan_42170, C.cajan_42178, C.cajan_42180, C.cajan_42261,
C.cajan_42289, C.cajan_42292, C.cajan_42563, C.cajan_42631, C.cajan_42937, C.cajan_42938, C.cajan_42946, C.cajan_42947, C.cajan_42948, C.cajan_42950, C.cajan_43050, C.cajan_43065, C.cajan_43081, C.cajan_43082, C.cajan_43083, C.cajan_43205, C.cajan_43237, C.cajan_43239, C.cajan_43544, C.cajan_43621, C.cajan_43941, C.cajan_43965, C.cajan_44015, C.cajan_44176, C.cajan_44217,
C.cajan_44226, C.cajan_44242, C.cajan_44257, C.cajan_44273, C.cajan_44301, C.cajan_44328, C.cajan_44361, C.cajan_44398, C.cajan_44498, C.cajan_44552, C.cajan_44555, C.cajan_44680, C.cajan_44710, C.cajan_44711, C.cajan_44731, C.cajan_44733, C.cajan_44736, C.cajan_44746, C.cajan_44852, C.cajan_44862, C.cajan_44967, C.cajan_44976, C.cajan_44988, C.cajan_45023, C.cajan_45038,
C.cajan_45087, C.cajan_45152, C.cajan_45210, C.cajan_45341, C.cajan_45377, C.cajan_45393, C.cajan_45504, C.cajan_45560, C.cajan_45757, C.cajan_45830, C.cajan_45832, C.cajan_46141, C.cajan_46187, C.cajan_46233, C.cajan_46518, C.cajan_46565, C.cajan_47144, C.cajan_47239, C.cajan_47262, C.cajan_47446, C.cajan_47450, C.cajan_47523, C.cajan_47690, C.cajan_47700, C.cajan_47767,
C.cajan_47900, C.cajan_47903, C.cajan_48095, C.cajan_48165, C.cajan_48170, C.cajan_48400, C.cajan_48450, C.cajan_48479, C.cajan_48500, C.cajan_48575
